Pathway: Carbon fixation pathways in prokaryotes - Fontisphaera persica
KEGG pathway fpes00720
Organism: Fontisphaera persica (Prokaryotes > Bacteria > Verrucomicrobiota > Fontisphaera)
Derived from the reference map by orthology, which does not show that the pathway is active here.
Class: Metabolism > Energy metabolism

Phosphate acetyltransferase-acetate kinase pathway, acetyl-CoA => acetate (module M00579, complete in this genome):
(1) Acetyl-CoA <=> Acetyl phosphate. Acetyl-CoA + Orthophosphate <=> CoA + Acetyl phosphate (R00230, EC 2.3.1.8). Catalysed by phosphate acetyltransferase: NXS98_08330; putative phosphotransacetylase: NXS98_00605.
(2) Acetyl phosphate <=> Acetate. ATP + Acetate <=> ADP + Acetyl phosphate (R00315, EC 2.7.2.1). Catalysed by acetate kinase: NXS98_00590.

Reductive citrate cycle (Arnon-Buchanan cycle) (module M00173, partly present):
(1) Acetyl-CoA => Pyruvate. 2 Reduced ferredoxin + Acetyl-CoA + CO2 + 2 H+ <=> 2 Oxidized ferredoxin + Pyruvate + CoA (R01196, EC 1.2.7.1, 1.2.7.11). Catalysed by 2-oxoglutarate/2-oxoacid ferredoxin oxidoreductase subunit alpha: NXS98_12895; 2-oxoglutarate/2-oxoacid ferredoxin oxidoreductase subunit beta: NXS98_12900; pyruvate-ferredoxin/flavodoxin oxidoreductase: nifJ (NXS98_11215). Alternatively: Pyruvate + CoA + Oxidized flavodoxin <=> Acetyl-CoA + CO2 + Reduced flavodoxin (R10866, EC 1.2.8.1). Catalysed by pyruvate-ferredoxin/flavodoxin oxidoreductase: nifJ.
(2) Pyruvate => Phosphoenolpyruvate. ATP + Pyruvate + Orthophosphate <=> AMP + Phosphoenolpyruvate + Diphosphate (R00206, EC 2.7.9.1). Catalysed by pyruvate, orthophosphate dikinase: ppdK (NXS98_13695).
(3) Phosphoenolpyruvate => Oxaloacetate. Reaction R00345. No gene is listed for this step.
* Alternative to steps 2-3: Pyruvate => Oxaloacetate. ATP + Pyruvate + HCO3- <=> ADP + Orthophosphate + Oxaloacetate (R00344, EC 6.4.1.1). Catalysed by pyruvate carboxylase subunit B: NXS98_16780.
(4) Oxaloacetate => (S)-Malate. (S)-Malate + NAD+ <=> Oxaloacetate + NADH + H+ (R00342, EC 1.1.1.37). Catalysed by malate dehydrogenase: NXS98_16020.
(5) (S)-Malate <=> Fumarate. Reaction R01082. No gene is listed for this step.
(6) Fumarate <=> Succinate. Quinone + Succinate <=> Hydroquinone + Fumarate (R02164, EC 1.3.5.1). Catalysed by succinate dehydrogenase flavoprotein subunit: NXS98_05170; succinate dehydrogenase iron-sulfur subunit: NXS98_05175; succinate dehydrogenase cytochrome b subunit: NXS98_05165.
(7) Succinate => Succinyl-CoA. ATP + Succinate + CoA <=> ADP + Orthophosphate + Succinyl-CoA (R00405, EC 6.2.1.5). Catalysed by succinyl-CoA synthetase alpha subunit: sucD (NXS98_01380); succinyl-CoA synthetase beta subunit: sucC (NXS98_01375).
(8) Succinyl-CoA => 2-Oxoglutarate. 2 Reduced ferredoxin + Succinyl-CoA + CO2 + 2 H+ <=> 2 Oxidized ferredoxin + 2-Oxoglutarate + CoA (R01197, EC 1.2.7.11, 1.2.7.3). Catalysed by 2-oxoglutarate/2-oxoacid ferredoxin oxidoreductase subunit alpha: NXS98_12895; 2-oxoglutarate/2-oxoacid ferredoxin oxidoreductase subunit beta: NXS98_12900.
(9) 2-Oxoglutarate => Isocitrate. Isocitrate + NADP+ <=> 2-Oxoglutarate + CO2 + NADPH + H+ (R00267, EC 1.1.1.42). Catalysed by isocitrate dehydrogenase: icd (NXS98_06525).
(10) Isocitrate => cis-Aconitate. Isocitrate <=> cis-Aconitate + H2O (R01900, EC 4.2.1.3). Catalysed by aconitate hydratase A / 2-methylisocitrate dehydratase: acnA (NXS98_11070).
(11) cis-Aconitate => Citrate. Citrate <=> cis-Aconitate + H2O (R01325, EC 4.2.1.3). Catalysed by aconitate hydratase A / 2-methylisocitrate dehydratase: acnA.
(12) Citrate => (3S)-Citryl-CoA. Reaction R01322. No gene is listed for this step.
(13) (3S)-Citryl-CoA => Oxaloacetate + Acetyl-CoA. Reaction R00354. No gene is listed for this step.

Further reactions:
* Acetyl-CoA => Malonyl-CoA. ATP + Acetyl-CoA + HCO3- <=> ADP + Orthophosphate + Malonyl-CoA (R00742, EC 6.4.1.2). Catalysed by acetyl-CoA carboxylase, biotin carboxylase subunit: accC (NXS98_11685); acetyl-CoA carboxylase carboxyl transferase subunit alpha: NXS98_12160; acetyl-CoA carboxylase carboxyl transferase subunit beta: accD (NXS98_15575); acetyl-CoA carboxylase biotin carboxyl carrier protein: accB (NXS98_11680).
* (S)-Methylmalonyl-CoA => (R)-Methylmalonyl-CoA. (R)-Methylmalonyl-CoA <=> (S)-Methylmalonyl-CoA (R02765, EC 5.1.99.1). Catalysed by methylmalonyl-CoA/ethylmalonyl-CoA epimerase: mce (NXS98_16760).
* (R)-Methylmalonyl-CoA <=> Succinyl-CoA (R00833, EC 5.4.99.2). Catalysed by methylmalonyl-CoA mutase: scpA (NXS98_16770), NXS98_16775.
* 10-Formyltetrahydrofolate => 5,10-Methenyltetrahydrofolate. 5,10-Methenyltetrahydrofolate + H2O <=> 10-Formyltetrahydrofolate + H+ (R01655, EC 3.5.4.9). Catalysed by methylenetetrahydrofolate dehydrogenase (NADP+) / methenyltetrahydrofolate cyclohydrolase: NXS98_15120.
* 5,10-Methenyltetrahydrofolate => 5,10-Methylenetetrahydrofolate. 5,10-Methylenetetrahydrofolate + NADP+ <=> 5,10-Methenyltetrahydrofolate + NADPH (R01220, EC 1.5.1.5). Catalysed by methylenetetrahydrofolate dehydrogenase (NADP+) / methenyltetrahydrofolate cyclohydrolase: NXS98_15120.
* 5,10-Methylenetetrahydrofolate => 5-Methyltetrahydrofolate. 5-Methyltetrahydrofolate + NAD+ <=> 5,10-Methylenetetrahydrofolate + NADH + H+ (R07168, EC 1.5.1.54). Catalysed by methylenetetrahydrofolate reductase (NADH): metF (NXS98_03500).
* Acetate => Acetyl-CoA. ATP + Acetate + CoA <=> AMP + Diphosphate + Acetyl-CoA (R00235, EC 6.2.1.1). Catalysed by acetyl-CoA synthetase: acs (NXS98_05880), NXS98_11855.

Modules complete in this genome:
* Phosphate acetyltransferase-acetate kinase pathway, acetyl-CoA => acetate (M00579)
